7,8-dihydroneopterin triphosphate biosynthesis in Spiribacter vilamensis

Class: Cofactor biosynthesis. Proteins placed by automatic annotation (unreviewed entries).

Sub-pathway: 7,8-dihydroneopterin triphosphate from GTP
Step 1 of 1: GTP cyclohydrolase I (EC 3.5.4.16). Genes: folE (EV698_1943, A0A4Q8D2M2)
  GTP + H2O = 7,8-dihydroneopterin 3'-triphosphate + formate + H(+) [RHEA:17473]
